A KEGG organism pathway
Organism: Microbulbifer thermotolerans (Prokaryotes > Bacteria > other Gammaproteobacteria > Microbulbifer)
Projected from a reference pathway through KEGG orthologs, so not all of it need apply to this organism.

Reaction sequence 1 (genes listed for only part of it)
1) Tetrahydrofolate <=> 5,10-Methylenetetrahydrofolate. 5,10-Methylenetetrahydrofolate + Glycine + H2O <=> Tetrahydrofolate + L-Serine (R00945, EC 2.1.2.1). Catalysed by glycine hydroxymethyltransferase: glyA (A3224_12650).
2) 5,10-Methylenetetrahydrofolate <=> 5,10-Methenyltetrahydrofolate. 5,10-Methylenetetrahydrofolate + NADP+ <=> 5,10-Methenyltetrahydrofolate + NADPH (R01220, EC 1.5.1.5). Catalysed by methylenetetrahydrofolate dehydrogenase (NADP+) / methenyltetrahydrofolate cyclohydrolase: A3224_08855.
3) 5,10-Methenyltetrahydrofolate <=> 10-Formyltetrahydrofolate. 5,10-Methenyltetrahydrofolate + H2O <=> 10-Formyltetrahydrofolate + H+ (R01655, EC 3.5.4.9). Catalysed by methylenetetrahydrofolate dehydrogenase (NADP+) / methenyltetrahydrofolate cyclohydrolase: A3224_08855.
4) 10-Formyltetrahydrofolate <=> Tetrahydrofolate. Reaction R00943. No gene is listed for this step.

Further reactions
5-Methyltetrahydrofolate <=> Tetrahydrofolate. 5-Methyltetrahydrofolate + L-Homocysteine <=> Tetrahydrofolate + L-Methionine (R00946, EC 2.1.1.13). Catalysed by 5-methyltetrahydrofolate--homocysteine methyltransferase: A3224_07545.
Tetrahydrofolate <=> 5,10-Methylenetetrahydrofolate. [Protein]-S8-aminomethyldihydrolipoyllysine + Tetrahydrofolate <=> Dihydrolipoylprotein + 5,10-Methylenetetrahydrofolate + Ammonia (R04125, EC 2.1.2.10). Catalysed by glycine cleavage system T protein (aminomethyltransferase): gcvT (A3224_14100).
5,10-Methylenetetrahydrofolate <=> Dihydrofolate. dUMP + 5,10-Methylenetetrahydrofolate <=> Dihydrofolate + dTMP (R02101, EC 2.1.1.45). Catalysed by thymidylate synthase: A3224_14030.
Dihydrofolate <=> Tetrahydrofolate. Tetrahydrofolate + NAD+ <=> Dihydrofolate + NADH + H+ (R00936, EC 1.5.1.3). Catalysed by dihydrofolate reductase: A3224_14025.
Dihydrofolate <=> Tetrahydrofolate. Tetrahydrofolate + NADP+ <=> Dihydrofolate + NADPH + H+ (R00939, EC 1.5.1.3). Catalysed by dihydrofolate reductase: A3224_14025.
5,10-Methylenetetrahydrofolate => 5-Methyltetrahydrofolate. 5-Methyltetrahydrofolate + NAD+ <=> 5,10-Methylenetetrahydrofolate + NADH + H+ (R07168, EC 1.5.1.54). Catalysed by methylenetetrahydrofolate reductase (NADH): A3224_14530.
5,10-Methenyltetrahydrofolate => Folinic acid. Folinic acid <=> 5,10-Methenyltetrahydrofolate + H2O (R02300, EC 2.1.2.10). Catalysed by glycine cleavage system T protein (aminomethyltransferase): gcvT.
Folinic acid => 5,10-Methenyltetrahydrofolate. ATP + Folinic acid + H+ <=> ADP + Orthophosphate + 5,10-Methenyltetrahydrofolate (R02301, EC 6.3.3.2). Catalysed by 5-formyltetrahydrofolate cyclo-ligase: A3224_14155.
5,10-Methenyltetrahydrofolate => Tetrahydrofolate. 5'-Phosphoribosylglycinamide + 5,10-Methenyltetrahydrofolate + H2O <=> 5'-Phosphoribosyl-N-formylglycinamide + Tetrahydrofolate (R04326, EC 2.1.2.2). Catalysed by phosphoribosylglycinamide formyltransferase 1: A3224_10745.
10-Formyltetrahydrofolate => Tetrahydrofolate. 10-Formyltetrahydrofolate + H2O <=> Formate + Tetrahydrofolate (R00944, EC 3.5.1.10). Catalysed by formyltetrahydrofolate deformylase: A3224_11560.
10-Formyltetrahydrofolate => Tetrahydrofolate. L-Methionyl-tRNA + 10-Formyltetrahydrofolate <=> Tetrahydrofolate + N-Formylmethionyl-tRNA (R03940, EC 2.1.2.9). Catalysed by methionyl-tRNA formyltransferase: fmt (A3224_00110).
10-Formyltetrahydrofolate <=> Tetrahydrofolate. 10-Formyltetrahydrofolate + 5'-Phosphoribosylglycinamide <=> Tetrahydrofolate + 5'-Phosphoribosyl-N-formylglycinamide (R04325, EC 2.1.2.2). Catalysed by phosphoribosylglycinamide formyltransferase 1: A3224_10745.
10-Formyltetrahydrofolate <=> Tetrahydrofolate. 10-Formyltetrahydrofolate + 1-(5'-Phosphoribosyl)-5-amino-4-imidazolecarboxamide <=> Tetrahydrofolate + 1-(5'-Phosphoribosyl)-5-formamido-4-imidazolecarboxamide (R04560, EC 2.1.2.3). Catalysed by phosphoribosylaminoimidazolecarboxamide formyltransferase / IMP cyclohydrolase: purH (A3224_02125).
Folate => Tetrahydrofolate. Tetrahydrofolate + 2 NAD+ <=> Folate + 2 NADH + 2 H+ (R00937, EC 1.5.1.3). Catalysed by dihydrofolate reductase: A3224_14025.
Folate => Tetrahydrofolate. Tetrahydrofolate + 2 NADP+ <=> Folate + 2 NADPH + 2 H+ (R00940, EC 1.5.1.3). Catalysed by dihydrofolate reductase: A3224_14025.
Folate <=> Dihydrofolate. Dihydrofolate + NAD+ <=> Folate + NADH + H+ (R02235, EC 1.5.1.3). Catalysed by dihydrofolate reductase: A3224_14025.
Folate <=> Dihydrofolate. Dihydrofolate + NADP+ <=> Folate + NADPH + H+ (R02236, EC 1.5.1.3). Catalysed by dihydrofolate reductase: A3224_14025.

The pathway described above: One carbon pool by folate - Microbulbifer thermotolerans
KEGG pathway mthd00670
Class: Metabolism > Metabolism of cofactors and vitamins

Modules complete in this genome
Tetrahydrofolate biosynthesis, GTP => THF (M00126)
Glycine cleavage system (M00621)
